# DNA damage response > homologous recombination repair (HR) > BRCC DNA-damage response complex > component BRCC36

Organism: Quercus lobata
Source: MapMan bin assignment (PLAZA 5.0)

Genes assigned to this bin (1):
- QL05p027824

Identifier: 14.3.2.2
Parent bin: DNA damage response > homologous recombination repair (HR) > BRCC DNA-damage response complex
